One subsystem of AGORA2 Lachnospiraceae nov ERR1022481, a genome-scale metabolic model of Lachnospiraceae nov ERR1022481, version 2.01: 7 reactions and 6 genes.
Reactions are grouped by the subsystem they have in other AGORA2 strains.

- Cytidine + H2O + H+ => Ammonium + Uridine in the cytoplasm. Cytidine Deaminase (EC 3.5.4.5), encoded by ERR1022481.contigs.RAST.CDS.2474.
- phosphate + Uridine <=> alpha-D-Ribose 1-phosphate + uracil in the cytoplasm. Pyrimidine-Nucleoside Phosphorylase (Uracil) (EC 2.4.2.2, 2.4.2.3), encoded by ERR1022481.contigs.RAST.CDS.2463.
- dCMP + H2O + H+ <=> dUMP + Ammonium in the cytoplasm. DCMP Deaminase (EC 3.5.4.12), encoded by ERR1022481.contigs.RAST.CDS.1031.
- dUMP + H2O => Deoxyuridine + phosphate in the cytoplasm. 5-Nucleotidase (dUMP) (EC 3.1.3.5, 3.1.3.89), encoded by ERR1022481.contigs.RAST.CDS.470.
- Deoxycytidine + H2O + H+ => Deoxyuridine + Ammonium in the cytoplasm. Deoxycytidine Deaminase (EC 3.5.4.5), encoded by ERR1022481.contigs.RAST.CDS.2474.
- dUTP + H2O => dUMP + H+ + Diphosphate in the cytoplasm. DUTP Diphosphatase (EC 3.6.1.-, 3.6.1.23, 3.6.1.9), encoded by ERR1022481.contigs.RAST.CDS.2119.
- H2O + P1,P4-Bis(5-uridyl) tetraphosphate; UppppU <=> 2 H+ + UMP + UTP in the cytoplasm. P1,P4-Bis(5-nucleosyl)-tetraphosphate nucleotidohydrolase (EC 3.6.1.17), encoded by ERR1022481.contigs.RAST.CDS.825.

Genes: ERR1022481.contigs.RAST.CDS.2474, ERR1022481.contigs.RAST.CDS.1031, ERR1022481.contigs.RAST.CDS.2119, ERR1022481.contigs.RAST.CDS.470, ERR1022481.contigs.RAST.CDS.2463, ERR1022481.contigs.RAST.CDS.825

Subsystem: Pyrimidine catabolism